Lipid A biosynthesis in Massilia putida 6NM-7

Genome GCF_001941825.1 (Betaproteobacteria); 9 of 9 orthologous groups present.

- LpxA, Acyl-[acyl carrier protein]--UDP-N-acetylglucosamine O-acyltransferase (COG1043; EC 2.3.1.129): BVG12_RS07765 (WP_075791928.1, 262 aa)
  a (3R)-hydroxyacyl-[ACP] + UDP-N-acetyl-alpha-D-glucosamine = a UDP-3-O-[(3R)-3-hydroxyacyl]-N-acetyl-alpha-D-glucosamine + holo-[ACP]
- LpxC, UDP-3-O-acyl-N-acetylglucosamine deacetylase (COG0774; EC 3.5.1.108): BVG12_RS25020 (WP_075794748.1, 311 aa)
  a UDP-3-O-[(3R)-3-hydroxyacyl]-N-acetyl-alpha-D-glucosamine + H2O = a UDP-3-O-[(3R)-3-hydroxyacyl]-alpha-D-glucosamine + acetate
- LpxD, UDP-3-O-[3-hydroxymyristoyl] glucosamine N-acyltransferase (COG1044; EC 2.3.1.191): BVG12_RS07775 (WP_075791930.1, 352 aa), BVG12_RS09155 (WP_075792124.1, 1341 aa), BVG12_RS23855 (WP_075794557.1, 358 aa)
  a UDP-3-O-[(3R)-3-hydroxyacyl]-alpha-D-glucosamine + a (3R)-hydroxyacyl-[ACP] = a UDP-2-N,3-O-bis[(3R)-3-hydroxyacyl]-alpha-D-glucosamine + holo-[ACP] + H(+)
- LpxB, Lipid A disaccharide synthetase (COG0763; EC 2.4.1.182): BVG12_RS07760 (WP_075791927.1, 385 aa)
  a lipid X + a UDP-2-N,3-O-bis[(3R)-3-hydroxyacyl]-alpha-D-glucosamine = a lipid A disaccharide + UDP + H(+)
- LpxK, Tetraacyldisaccharide-1-P 4'-kinase (Lipid A 4'-kinase) (COG1663; EC 2.7.1.130): BVG12_RS28095 (WP_075795278.1, 342 aa)
  a lipid A disaccharide + ATP = a lipid IVA + ADP + H(+)
- KdsA, 3-deoxy-D-manno-octulosonic acid (KDO) 8-phosphate synthase (COG2877; EC 2.5.1.55): BVG12_RS13065 (WP_075792760.1, 283 aa)
  D-arabinose 5-phosphate + phosphoenolpyruvate + H2O = 3-deoxy-alpha-D-manno-2-octulosonate-8-phosphate + phosphate
- KdsB, CMP-2-keto-3-deoxyoctulosonic acid synthetase (COG1212; EC 2.7.7.38): BVG12_RS28105 (WP_075795280.1, 250 aa)
  3-deoxy-alpha-D-manno-oct-2-ulosonate + CTP = CMP-3-deoxy-beta-D-manno-octulosonate + diphosphate
- KdtA, 3-deoxy-D-manno-octulosonic-acid transferase (COG1519; EC 2.4.99.12;EC 2.4.99.13): BVG12_RS15990 (WP_075793264.1, 420 aa)
  a lipid IVA + CMP-3-deoxy-beta-D-manno-octulosonate = an alpha-Kdo-(2->6)-lipid IVA + CMP + H(+); an alpha-Kdo-(2->6)-lipid IVA + CMP-3-deoxy-beta-D-manno-octulosonate = an alpha-Kdo-(2->4)-alpha-Kdo-(2->6)-lipid IVA + CMP + H(+)
- LpxP, Palmitoleoyl-ACP: Kdo2-lipid-IV acyltransferase (COG1560; EC 2.3.1.242): BVG12_RS21245 (WP_075794147.1, 287 aa), BVG12_RS21250 (WP_075794148.1, 283 aa)
  (9Z)-hexadecenoyl-[ACP] + alpha-Kdo-(2->4)-alpha-Kdo-(2->6)-lipid IVA (E. coli) = (9Z)-hexadecenoyl-(Kdo)2-lipid IVA (E. coli) + holo-[ACP]
